CMP-3-deoxy-D-manno-octulosonate biosynthesis in Pasteurella felis

Class: Nucleotide-sugar biosynthesis. Proteins placed by automatic annotation (unreviewed entries).

Sub-pathway: CMP-3-deoxy-D-manno-octulosonate from 3-deoxy-D-manno-octulosonate and CTP
Step 1 of 1: 3-deoxy-manno-octulosonate cytidylyltransferase (EC 2.7.7.38). Genes: kdsB (B0188_03320, A0A1T0B7A9)
  3-deoxy-alpha-D-manno-oct-2-ulosonate + CTP = CMP-3-deoxy-beta-D-manno-octulosonate + diphosphate [RHEA:23448]
